Chlorella Ohadii GEM (fayazsoleymani/c_ohadii_GEM): sphingolipid biosynthesis (yeast)
Organism: Chlorella ohadii
3 reactions and 3 genes.
The model file names no subsystems; reactions are grouped by the subsystem or pathway that their identifiers have in BiGG, VMH, KEGG or MetaCyc, so a group may be only a fragment of its pathway.

1. squalene synthase;Botryococcus squalene synthase (RXN-13724), EC 1.3.1.96
   presqualene diphosphate [endoplasmicReticulum] + H+ [endoplasmicReticulum] + NADPH [endoplasmicReticulum] + 4.06604e-05 prot_KAI7840714.1 [0] → squalene [endoplasmicReticulum] + NADP+ [endoplasmicReticulum] + diphosphate [endoplasmicReticulum]
   Genes: KAI7843282.1
   KEGG R02872

2. 3-ketosphinganine reductase;3-dehydrosphinganine reductase;3-ketodihydrosphinganine (C18) reductase;3-ketodihydrosphinganine reductase;3-ketodihydrosphingosine reductase (3-DEHYDROSPHINGANINE-REDUCTASE-RXN), EC 1.1.1.102
   3-dehydrosphinganine + H+ + NADPH → sphinganine + NADP+  (endoplasmicReticulum)
   Genes: KAI7846394.1
   KEGG R02978

3. heme o synthase;heme O synthase (HEMEOSYN-RXN), EC 2.5.1.141
   H2O + protoheme + (2E,6E)-farnesyl diphosphate → ferroheme o + diphosphate  (mitochondrion)
   Genes: KAI7845683.1
   KEGG R07411

Genes: KAI7843282.1, KAI7846394.1, KAI7845683.1